A KEGG organism pathway
Organism: Mycolicibacterium boenickei (Prokaryotes > Bacteria > Actinomycetota > Mycolicibacterium)
The steps and any description are KEGG's general ones. This genome's genes are matched to them by orthology.

## Genes
wecA (MBOE_30340): decaprenyl-phosphate N-acetylglucosaminephosphotransferase [K02851; EC 2.7.8.33, 2.7.8.35]

This pathway is Exopolysaccharide biosynthesis - Mycolicibacterium boenickei.
KEGG pathway mbok00543
Class: Metabolism > Glycan biosynthesis and metabolism

Extracellular polysaccharides or exopolysaccharides (EPS) are diverse macromolecules synthesized by microorganisms and secreted into the surrounding environment. Major parts of biofilms for bacterial communities are formed by exopolysaccharides, such as colonic acid, alginate, Psl polysaccharide, poly-N-acetyl-glucosamine and vibrio polysaccharide. Other examples of EPSs include amylovoran and stewartan in plant-pathogenic bacteria, as well as industrially used xanthan.
